# Chromatin organisation > post-translational histone modification > histone acetylation > NuA4 histone acetyltransferase complex > Piccolo module > component EPL1

Organism: Cucumis sativus L.
Source: MapMan bin assignment (PLAZA 5.0)

Genes assigned to this bin (1):
- CsaV3_1G038140

Identifier: 12.3.1.1.1.1
Parent bin: Chromatin organisation > post-translational histone modification > histone acetylation > NuA4 histone acetyltransferase complex > Piccolo module
